Ubiquinone biosynthesis in Drepanopeziza brunnea f. sp. 'multigermtubi' MB_m1

Class: Cofactor biosynthesis. Proteins placed by automatic annotation (unreviewed entries).

Member: 2-methoxy-6-polyprenyl-1,4-benzoquinol methylase (EC 2.1.1.201). Genes: COQ5 (MBM_09601, K1W5S8)
  a 2-methoxy-6-(all-trans-polyprenyl)benzene-1,4-diol + S-adenosyl-L-methionine = a 5-methoxy-2-methyl-3-(all-trans-polyprenyl)benzene-1,4-diol + S-adenosyl-L-homocysteine + H(+) [RHEA:28286]
Member: 3-demethylubiquinol 3-O-methyltransferase (EC 2.1.1.64); polyprenyldihydroxybenzoate methyltransferase (EC 2.1.1.114). Genes: COQ3 (MBM_01094, K1X5L8)
  a 3-demethylubiquinol + S-adenosyl-L-methionine = a ubiquinol + S-adenosyl-L-homocysteine + H(+) [RHEA:44380]
  a 3-demethylubiquinone + S-adenosyl-L-methionine = a ubiquinone + S-adenosyl-L-homocysteine [RHEA:81215]
  a 3,4-dihydroxy-5-(all-trans-polyprenyl)benzoate + S-adenosyl-L-methionine = a 4-hydroxy-3-methoxy-5-(all-trans-polyprenyl)benzoate + S-adenosyl-L-homocysteine + H(+) [RHEA:44452]
Member: 4-hydroxybenzoate polyprenyltransferase (EC 2.5.1.39). Genes: MBM_04642 (K1WHK3)
  an all-trans-polyprenyl diphosphate + 4-hydroxybenzoate = a 4-hydroxy-3-(all-trans-polyprenyl)benzoate + diphosphate [RHEA:44504]
Member: 3-demethoxyubiquinol 3-hydroxylase (EC 1.14.99.60). Genes: COQ7 (MBM_07927, K1WLJ8)
  a 5-methoxy-2-methyl-3-(all-trans-polyprenyl)benzene-1,4-diol + AH2 + O2 = a 3-demethylubiquinol + A + H2O [RHEA:50908]
Member: 4-hydroxy-3-methoxy-5-polyprenylbenzoate decarboxylase (EC 4.1.1.130). Genes: COQ4 (MBM_06293, K1WE59)
  a 4-hydroxy-3-methoxy-5-(all-trans-polyprenyl)benzoate + H(+) = a 2-methoxy-6-(all-trans-polyprenyl)phenol + CO2 [RHEA:81179]
Member: 2-methoxy-6-polyprenylphenol 4-hydroxylase (EC 1.14.15.46); 4-hydroxy-3-polyprenylbenzoate 5-hydroxylase (EC 1.14.15.45). Genes: COQ6 (MBM_02434, K1X2H5)
  a 2-methoxy-6-(all-trans-polyprenyl)phenol + 2 reduced [2Fe-2S]-[ferredoxin] + O2 + 2 H(+) = a 2-methoxy-6-(all-trans-polyprenyl)benzene-1,4-diol + 2 oxidized [2Fe-2S]-[ferredoxin] + H2O [RHEA:81183]
  a 4-hydroxy-3-(all-trans-polyprenyl)benzoate + 2 reduced [2Fe-2S]-[ferredoxin] + O2 + 2 H(+) = a 3,4-dihydroxy-5-(all-trans-polyprenyl)benzoate + 2 oxidized [2Fe-2S]-[ferredoxin] + H2O [RHEA:81195]
Other members. Genes: MBM_06856 (K1WCK9)
